Folate Metabolism in Nitrospirillum amazonense CBAmc CBAmC
Subsystem of EMBL GEMs Nitrospirillum amazonense CBAmc CBAmC, a genome-scale metabolic model of Nitrospirillum amazonense CBAmc CBAmC. It holds 12 reactions and 10 genes.
The model file names no subsystems; reactions are grouped by the subsystem or pathway that their identifiers have in BiGG, VMH, KEGG or MetaCyc, so a group may be only a fragment of its pathway.

1. Glycolaldehyde dehydrogenase, EC 1.2.1.21
   Glycolaldehyde + H2O + NAD+ => Glycolate + 2 H+ + NADH  (cytosol)
   Genes: WP_088872917.1 or WP_088874003.1

2. 2-amino-4-hydroxy-6-hydroxymethyldihydropteridine diphosphokinase
   ATP + 2 Amino 4 hydroxy 6 hydroxymethyl 7 8 dihydropteridine => AMP + H+ + 2 Amino 4 hydroxy 6 hydroxymethyl 7 8 dihydropteridine diphosphate  (cytosol)
   Genes: WP_088875389.1

3. Dihydropteroate synthase, EC 2.5.1.15
   4-Aminobenzoate + 2 Amino 4 hydroxy 6 hydroxymethyl 7 8 dihydropteridine diphosphate => Dihydropteroate + Diphosphate  (cytosol)
   Genes: WP_088871790.1

4. Methylenetetrahydrofolate dehydrogenase (NADP), EC 1.5.1.5
   5,10-Methylenetetrahydrofolate + NADP+ <=> 5,10-Methenyltetrahydrofolate + NADPH  (cytosol)
   Genes: WP_088875232.1

5. Methenyltetrahydrofolate cyclohydrolase, EC 3.5.4.9
   H2O + 5,10-Methenyltetrahydrofolate <=> 10-Formyltetrahydrofolate + H+  (cytosol)
   Genes: WP_088875232.1

6. Formyltetrahydrofolate deformylase, EC 3.5.1.10
   10-Formyltetrahydrofolate + H2O => Formate + H+ + 5,6,7,8-Tetrahydrofolate  (cytosol)
   Genes: WP_088874681.1

7. Tetrahydrofolate aminomethyltransferase, EC 2.1.2.10
   H2O + 5,10-Methenyltetrahydrofolate => 5-Formyltetrahydrofolate + H+  (cytosol)
   Genes: WP_088871452.1

8. Aminomethyltransferase, EC 2.1.2.10
   5-Formyltetrahydrofolate + H+ => H2O + 5,10-Methenyltetrahydrofolate  (cytosol)
   Genes: WP_088872571.1

9. 5 formethyltetrahydrofolate cyclo ligase, EC 6.3.3.2
   5-Formyltetrahydrofolate + ATP => ADP + 5,10-Methenyltetrahydrofolate + Phosphate  (cytosol)
   Genes: WP_088872571.1

10. Methylenetetrahydrofolate dehydrogenase  NAD, EC 1.5.1.15
   5,10-Methylenetetrahydrofolate + NAD+ => 5,10-Methenyltetrahydrofolate + NADH  (cytosol)
   Genes: WP_088874447.1

11. 5,10-methylenetetrahydrofolate reductase (NADH), EC 1.5.1.20
   2 H+ + 5,10-Methylenetetrahydrofolate + NADH => 5-Methyltetrahydrofolate + NAD+  (cytosol)
   Genes: WP_088871013.1

12. 5,10-methylenetetrahydrofolate reductase (NADH), EC 1.5.1.20
   H+ + 5,10-Methylenetetrahydrofolate + NADH => 5-Methyltetrahydrofolate + NAD+  (cytosol)
   Genes: WP_088871013.1

Genes: WP_088871790.1, WP_088872571.1, WP_088874681.1, WP_088872917.1, WP_088874003.1, WP_088875389.1, WP_088875232.1, WP_088874447.1, WP_088871013.1, WP_088871452.1